A KEGG organism pathway
Organism: Schizosaccharomyces pombe (fission yeast) (Eukaryotes > Fungi > Ascomycetes > Schizosaccharomycetes)
Projected from a reference pathway through KEGG orthologs, so not all of it need apply to this organism.

## Reaction sequence 1 (genes listed for only part of it)
1) Acetyl-CoA + Oxaloacetate <=> Citrate. Citrate + CoA <=> Acetyl-CoA + H2O + Oxaloacetate (R00351, EC 2.3.3.1). Catalysed by citrate synthase: cit1 (2543283).
2) Citrate <=> cis-Aconitate. Citrate <=> cis-Aconitate + H2O (R01325, EC 4.2.1.3). Catalysed by aconitate hydratase: aco1 (2541450).
3) cis-Aconitate <=> Isocitrate. Isocitrate <=> cis-Aconitate + H2O (R01900, EC 4.2.1.3). Catalysed by aconitate hydratase: aco1.
4) Isocitrate => Glyoxylate. Isocitrate <=> Succinate + Glyoxylate (R00479, EC 4.1.3.1). Catalysed by isocitrate/methylisocitrate lyase: icl1 (2539803).
5) Acetyl-CoA + Glyoxylate => (S)-Malate. Reaction R00472 or R00473 then R10612. No gene is listed for this step.
6) (S)-Malate <=> Oxaloacetate. (S)-Malate + NAD+ <=> Oxaloacetate + NADH + H+ (R00342, EC 1.1.1.37). Catalysed by malate dehydrogenase: mdh1 (2538766).

## Further reactions
  Acetyl-CoA => Acetoacetyl-CoA. 2 Acetyl-CoA <=> CoA + Acetoacetyl-CoA (R00238, EC 2.3.1.9). Catalysed by acetyl-CoA C-acetyltransferase: erg10 (2540616).
  Hydrogen peroxide => Oxygen. 2 Hydrogen peroxide <=> Oxygen + 2 H2O (R00009, EC 1.11.1.6). Catalysed by catalase: ctt1 (2539418).
  Glycine => L-Serine. 5,10-Methylenetetrahydrofolate + Glycine + H2O <=> Tetrahydrofolate + L-Serine (R00945, EC 2.1.2.1). Catalysed by glycine hydroxymethyltransferase: shm1 (2542651), shm2 (2542242).
  Hydroxypyruvate => D-Glycerate. D-Glycerate + NAD+ <=> Hydroxypyruvate + NADH + H+ (R01388, EC 1.1.1.26). Catalysed by glyoxylate reductase: gor1 (2542594).
  D-Glycerate => 3-Phospho-D-glycerate. ATP + D-Glycerate <=> ADP + 3-Phospho-D-glycerate (R01514, EC 2.7.1.31). Catalysed by D-glycerate 3-kinase: mug58 (2543381).
  Glycine => Ammonia. Glycine + Tetrahydrofolate + NAD+ <=> 5,10-Methylenetetrahydrofolate + Ammonia + CO2 + NADH + H+ (R01221, EC 1.4.1.27). Catalysed by glycine cleavage system P protein (glycine dehydrogenase): gcv2 (2542828); dihydrolipoyl dehydrogenase: dld1 (2543269); glycine cleavage system T protein (aminomethyltransferase): gcv1 (2543195); glycine cleavage system H protein: gcv3 (2541294).
  Oxalate => Oxalyl-CoA. ATP + Oxalate + CoA <=> AMP + Diphosphate + Oxalyl-CoA (R01558, EC 6.2.1.8). Catalysed by oxalate---CoA ligase: pcs60 (2539253).
  Glycolate <=> Glyoxylate. Glycolate + NAD+ <=> Glyoxylate + NADH + H+ (R00717, EC 1.1.1.26). Catalysed by glyoxylate reductase: gor1.
  L-Glutamate => L-Glutamine. ATP + L-Glutamate + Ammonia <=> ADP + Orthophosphate + L-Glutamine (R00253, EC 6.3.1.2). Catalysed by glutamine synthetase: gln1 (2541752).
  Acetate => Acetyl-CoA. ATP + Acetate + CoA <=> AMP + Diphosphate + Acetyl-CoA (R00235, EC 6.2.1.1). Catalysed by acetyl-CoA synthetase: acs1 (2539546).
  N-Formylderivatives => Formate. Formamide + H2O <=> Formate + Ammonia (R00524, EC 3.5.1.49). Catalysed by formamidase: SPOM_SPAC869.04 (2543137).

Name of this pathway: Glyoxylate and dicarboxylate metabolism - Schizosaccharomyces pombe (fission yeast)
KEGG pathway spo00630
Class: Metabolism > Carbohydrate metabolism

## Modules complete in this genome
  Glycine cleavage system (M00621)
